A KEGG organism pathway
Organism: Rhizorhabdus wittichii RW1 (Prokaryotes > Bacteria > Alphaproteobacteria > Rhizorhabdus)
Projected from a reference pathway through KEGG orthologs, so not all of it need apply to this organism.

## Reactions
- Palmitoyl-CoA => 3-Dehydrosphinganine. Palmitoyl-CoA + L-Serine <=> 3-Dehydrosphinganine + CoA + CO2 (R01281, EC 2.3.1.50). Catalysed by serine palmitoyltransferase: Swit_3900.
- 3-Dehydrosphinganine => Oxidized ceramide. 3-Dehydrosphinganine + Acyl-CoA <=> Oxidized ceramide + CoA (R13552, EC 2.3.1.-). Catalysed by bacterial ceramide synthase: Swit_3908.
- Oxidized ceramide <=> Dihydroceramide (R13564, EC 1.-.-.-). Catalysed by ceramide reductase: Swit_3897.
- Sulfatide => Galactosylceramide. Sulfatide + H2O <=> Galactosylceramide + Sulfate (R04856, EC 3.1.6.1). Catalysed by arylsulfatase: Swit_3043.

This pathway is Sphingolipid metabolism - Rhizorhabdus wittichii RW1.
KEGG pathway swi00600
Class: Metabolism > Lipid metabolism
